Organism: Amborella trichopoda
Source: AmborellaCyc enzyme list, placed on PMN pathways by enzyme name (computationally predicted pathway/genome database)

Steps:
1. H+ + prenyl diphosphate + ATP => N6-(Δ2-isopentenyl)-adenosine 5'-triphosphate + diphosphate (EC 2.5.1.112)
   enzyme: dimethylallyl-diphosphate:ATP dimethylallyltransferase, encoded by V1.0_SCAFFOLD00025.75, V1.0_SCAFFOLD00148.8, V1.0_SCAFFOLD00079.46
2. N6-(Δ2-isopentenyl)-adenosine 5'-triphosphate + dioxygen + a reduced [NADPH-hemoprotein reductase] => trans-zeatin riboside triphosphate + an oxidized [NADPH-hemoprotein reductase] + H2O (EC 1.14.14)
   enzyme: isopentenyladenosine-5'-triphosphate-hydroxylase, encoded by V1.0_SCAFFOLD00156.41
3. trans-zeatin riboside triphosphate + H2O => 2 H+ + trans-zeatin riboside diphosphate + phosphate
   no enzyme is linked to this step in the database
4. prenyl diphosphate + ADP => N6-(Δ2-isopentenyl)-adenosine 5'-diphosphate + diphosphate (EC 2.5.1.112)
   enzyme: dimethylallyl-diphosphate:ADP dimethylallyltransferase, encoded by V1.0_SCAFFOLD00025.75, V1.0_SCAFFOLD00148.8, V1.0_SCAFFOLD00079.46
5. N6-(Δ2-isopentenyl)-adenosine 5'-diphosphate + dioxygen + a reduced [NADPH-hemoprotein reductase] => trans-zeatin riboside diphosphate + an oxidized [NADPH-hemoprotein reductase] + H2O (EC 1.14.14)
   enzyme: isopentenyladenosine-5'-diphosphate-hydroxylase, encoded by V1.0_SCAFFOLD00156.41
6. trans-zeatin riboside diphosphate + H2O => H+ + trans-zeatin riboside monophosphate + phosphate
   no enzyme is linked to this step in the database
   follows step 3
7. prenyl diphosphate + AMP => N6-(Δ2-isopentenyl)-adenosine 5'-monophosphate + diphosphate (EC 2.5.1.27)
   enzyme: dimethylallyl-diphosphate:AMP dimethylallyltransferase, encoded by V1.0_SCAFFOLD00025.75, V1.0_SCAFFOLD00148.8, V1.0_SCAFFOLD00079.46
8. N6-(Δ2-isopentenyl)-adenosine 5'-monophosphate + dioxygen + a reduced [NADPH-hemoprotein reductase] => trans-zeatin riboside monophosphate + an oxidized [NADPH-hemoprotein reductase] + H2O (EC 1.14.14)
   enzyme: N6-(dimethylallyl)adenosine 5'-phosphate-hydroxylase, encoded by V1.0_SCAFFOLD00156.41
9. trans-zeatin riboside monophosphate + H2O => trans-zeatin + D-ribofuranose 5-phosphate
   enzyme: trans-zeatin riboside monophosphate phosphoribohydrolase, encoded by V1.0_SCAFFOLD00224.8, V1.0_SCAFFOLD00103.104, V1.0_SCAFFOLD00001.278, V1.0_SCAFFOLD00001.279, V1.0_SCAFFOLD00036.63, V1.0_SCAFFOLD01065.1, V1.0_SCAFFOLD00148.50
   follows step 6
10. N6-(Δ2-isopentenyl)-adenosine 5'-monophosphate + H2O => D-ribofuranose 5-phosphate + N6-dimethylallyladenine (EC 3.2.2)
   no enzyme is linked to this step in the database
   follows step 7
11. N6-dimethylallyladenine + H2O + an oxidized electron carrier => trans-zeatin + a reduced two electron carrier
   no enzyme is linked to this step in the database

Genes (11): V1.0_SCAFFOLD00025.75, V1.0_SCAFFOLD00148.8, V1.0_SCAFFOLD00079.46, V1.0_SCAFFOLD00156.41, V1.0_SCAFFOLD00224.8, V1.0_SCAFFOLD00103.104, V1.0_SCAFFOLD00001.278, V1.0_SCAFFOLD00001.279, V1.0_SCAFFOLD00036.63, V1.0_SCAFFOLD01065.1, V1.0_SCAFFOLD00148.50

This is the pathway trans-zeatin biosynthesis

Identifier: PWY-2681
Synonyms: trans-cytokinin biosynthesis; AMP-dependent cytokinin biosynthesis
Pathway class: Cytokinin Biosynthesis
Evidence in the reference record: computational

Summary (from the reference record of this pathway):
General Background Cytokinins play important physiological roles in plants, from promotion of cell division, to release of lateral buds from apical dominance or delay of senescence. Although their biological activity, signal transduction and metabolism have long been studied, much remains to be uncovered of their genetics and biosynthesis [PMID 11337393]. The natural cytokinins are adenine derivatives and can be classified by the configuration of their N6-side chain as either isoprenoid or aromatic cytokinins. The most prevalent cytokinins by far are those with an unsaturated isoprenoid side chain, and in particular those with a trans-hydroxylated N6-side chain, such as trans-zeatin and its derivatives. In terms of biological activity, it would seem that, at least in the plant Arabidopsis thaliana, two cytokinin species: trans-zeatin (tZ) and N6-dimethylallyladenine (iP), are considered to be active forms. By contrast, cis-zeatin (cZ) exhibits only low or no activity in this plant. It has been suggested that cis-zeatin might contribute to the synthesis of trans-zeatin through interconversion by a zeatin cis-trans-isomerase [PMID 12231873]. The biosynthesis of cis-zeatin is described in cis-zeatin biosynthesis. Multiple routes have been proposed for the biosynthesis of trans-zeatin. One pathway is described here. A second, tRNA pathway has been proposed based on the discovery that some tRNA molecules contain an isopentenyl adenosine (iPA) residue at the site adjacent to the anticodon [PMID 402938]. The modification is catalyzed by an enzyme that has been identified in various organisms including Escherichia coli [PMID 4346747], Saccharomyces cerevisiae [PMID 4311031], Lactobacillus acidophilus [PMID 809333], Homo sapiens [PMID 11111046] and Zea mays [PMID 342386]. About This Pathway The pathway thought to produce the majority of de novo cytokinins utilizes dimethylallyl diphosphate and AMP, ADP or ATP as substrates, and proceeds via the intermediate N6-(Δ2-isopentenyl)-adenosine 5'-monophosphate. The isopentenyl group of dimethylallyl diphosphate is transferred to the N6 of AMP, ADP or ATP, resulting in the production of N6-(Δ2-isopentenyl)-adenosine 5'-monophosphate, N6-(Δ2-isopentenyl)-adenosine 5'-diphosphate and N6-(Δ2-isopentenyl)-adenosine 5'-triphosphate, respectively. These reactions are catalyzed by a single enzyme, adenylate isopentenyltransferase. In Arabidopsis thaliana seven IPT genes have been identified [PMID 11313355, 11479373, 12734720]. It has been shown that an enzyme encoded by the LOG gene removes the phosphoribosyl group from N6-(Δ2-isopentenyl)-adenosine 5'-monophosphate, producing N6-dimethylallyladenine, which can be converted to the active trans-zeatin by a single hydroxylation reaction [PMID 17287810]. In addition, another hydroxylase in known to act on N6-(Δ2-isopentenyl)-adenosine 5'-monophosphate, N6-(Δ2-isopentenyl)-adenosine 5'-diphosphate and N6-(Δ2-isopentenyl)-adenosine 5'-triphosphate, converting them to trans-zeatin ribosides [PMID 15280363]. Following the removal of the phosphate groups from the di- and tri-phosphate forms, the product, trans-zeatin riboside monophosphate, is converted to the active form by the LOG-encoded phosphoribohydrolase [PMID 17287810]. Two possible sources exist for the prenyl group: the mevalonate pathway (MVA) and the methylerythritol phosphate pathway (MEP). In Arabidopsis thaliana, the plastidic MEP pathway is at the origin of the trans-zeatin species, whereas the cis-zeatin derivatives use the cytosolic MVA pathway [PMID 14726522].
